Exchange with the medium in the metabolic network bigg_Recon3D of Homo sapiens (Human) (part 4 of 7)

- Exchange reaction for 3-alpha-iso-pravastatin in portal blood (EX_3ispvs_e): 3-alpha-iso-pravastatin [extracellular region] <=> 3-alpha-iso-pravastatin [model boundary]
- Exchange of 3-Iodo-L-Tyrosine (EX_3ityr__L_e): 3-iodo-L-tyrosine [extracellular region] <=> 3-iodo-L-tyrosine [model boundary]
- Exchange of 3-Hydroxy-Isovaleryl Carnitine (EX_3ivcrn_e): 3-hydroxyisovalerylcarnitine [extracellular region] <=> 3-hydroxyisovalerylcarnitine [model boundary]
- Exchange of 3-Methyl-Glutaconate (EX_3mglutac_e): (E)-3-methylglutaconic acid [extracellular region] <=> (E)-3-methylglutaconic acid [model boundary]
- Exchange of 3-Methyl-Glutarate (EX_3mglutr_e): 3-methylglutaric acid [extracellular region] <=> 3-methylglutaric acid [model boundary]
- Exchange of Methyl-Histidine (EX_3mhis_e): N(pros)-methyl-L-histidine [extracellular region] <=> N(pros)-methyl-L-histidine [model boundary]
- Exchange of 3-Methoxy-4-Hydroxymandelate (EX_3mox4hoxm_e): vanillylmandelic acid [extracellular region] <=> vanillylmandelic acid [model boundary]
- Exchange of 3-Methyl-Thio-Propionate (EX_3mtp_e): S-Methyl propanethioate [extracellular region] <=> S-Methyl propanethioate [model boundary]
- Exchange of 3-Hydroxyoctadecadienoyl Carnitine (EX_3octdec2crn_e): 3-Hydroxyoctadecadienoylcarnitine [extracellular region] <=> 3-Hydroxyoctadecadienoylcarnitine [model boundary]
- Exchange of 3-Hydroxyoctadecanoyl Carnitine (EX_3octdeccrn_e): 3-hydroxyoctadecanoylcarnitine [extracellular region] <=> 3-hydroxyoctadecanoylcarnitine [model boundary]
- Exchange of 3-Hydroxy-Octadecenoyl Carnitine (EX_3octdece1crn_e): 3-Hydroxy-Octadecenoyl Carnitine [extracellular region] <=> 3-Hydroxy-Octadecenoyl Carnitine [model boundary]
- Exchange reaction for 3-OH-acetaminophen in hepatic vein (EX_3ohacmp_e): 3-hydroxy-acetaminophen [extracellular region] <=> 3-hydroxy-acetaminophen [model boundary]
- Excahnge of 3-Hydroxy-Glutarate (EX_3ohglutac_e): 3-hydroxyglutarate [extracellular region] <=> 3-hydroxyglutarate [model boundary]
- Exchange of 3-Hydroxy-Sebacic Acid (EX_3ohsebac_e): 3-hydroxysebacic acid [extracellular region] <=> 3-hydroxysebacic acid [model boundary]
- Exchange of 3-Hydoxy-Suberic Acid (EX_3ohsubac_e): 3-hydroxysuberic acid [extracellular region] <=> 3-hydroxysuberic acid [model boundary]
- Exchange of 3-Ureidoisobutyrate (EX_3uib_e): (R)-3-Ureidoisobutyrate [extracellular region] <=> (R)-3-Ureidoisobutyrate [model boundary]
- Exchange of 4-Acetamidobutanoate (EX_4aabutn_e): 4-acetamidobutanoate [extracellular region] <=> 4-acetamidobutanoate [model boundary]
- Exchange reaction for 4-beta-OH-gliclazide in hepatic vein (EX_4bhglz_e): 4-beta-OH-gliclazide [extracellular region] <=> 4-beta-OH-gliclazide [model boundary]
- Exchange reaction for 4-hydroxy-atorvastatin-acid in portal blood (EX_4hatvacid_e): para-hydroxyatorvastatin [extracellular region] <=> para-hydroxyatorvastatin [model boundary]
- Exchange reaction for 4-hydroxy-atorvastatin-lactone in portal blood (EX_4hatvlac_e): 4-hydroxy-atorvastatin-lactone / para-hydroxy-atorvastatin lactone [extracellular region] <=> 4-hydroxy-atorvastatin-lactone / para-hydroxy-atorvastatin lactone [model boundary]
- Exchange reaction for 4-OH-midazolam-glucuronide in hepatic vein (EX_4hmdgluc_e): 4-OH-midazolam-glucuronide [extracellular region] <=> 4-OH-midazolam-glucuronide [model boundary]
- Exchange reaction for 4-OH-midazolam in hepatic vein (EX_4ohmdz_e): 4-hydroxymidazolam [extracellular region] <=> 4-hydroxymidazolam [model boundary]
- Exchange reaction of 3-keto-5,6,-dihydroxy-pravastatin in hepatic vein (EX_56dhpvs_e): 3-keto-5,6,-dihydroxy-pravastatin [extracellular region] <=> 3-keto-5,6,-dihydroxy-pravastatin [model boundary]
- Exchange reaction of 5,6-epoxy-3-alpha-iso-pravastatin in hepatic vein (EX_56eppvs_e): 5,6-epoxy-3-alpha-iso-pravastatin [extracellular region] <=> 5,6-epoxy-3-alpha-iso-pravastatin [model boundary]
- Exchange of 5-Amino-2-Oxopentanoic Acid (EX_5a2opntn_e): 5-amino-2-oxopentanoate [extracellular region] <=> 5-amino-2-oxopentanoate [model boundary]
- Exchange of 5-S-Cysteinylglycine Dopa (EX_5cysgly34dhphe_e): 5-S-Cysteinylglycine Dopa [extracellular region] <=> 5-S-Cysteinylglycine Dopa [model boundary]
- Exchange of 5, 8, 11, 14, 17-Eicosapentenoic Acid (EX_5eipenc_e): 5,8,11,14,17-Eicosapentenoic Acid [extracellular region] <=> 5,8,11,14,17-Eicosapentenoic Acid [model boundary]
- Exchange of 5-Guanidino-2-Oxopentanoic Acid (EX_5g2oxpt_e): 5-guanidino-2-oxopentanoate [extracellular region] <=> 5-guanidino-2-oxopentanoate [model boundary]
- Exchange of 5-Hydroxyindoleacetate (EX_5hoxindoa_e): (5-hydroxyindol-3-yl)acetate [extracellular region] <=> (5-hydroxyindol-3-yl)acetate [model boundary]
- Exchnage reaction for 5-hydroxy-fluvastatin in bile (EX_5ohfvs_e): 5-hydroxy-fluvastatin [extracellular region] <=> 5-hydroxy-fluvastatin [model boundary]
- Exchnage reaction for 5-hydroxy-fluvastatin-glucuronide in hepatic vein (EX_5ohfvsglu_e): 5-hydroxy-fluvastatin-glucuronide [extracellular region] <=> 5-hydroxy-fluvastatin-glucuronide [model boundary]
- Exchange of 5-Hydroxy-Hexanoate (EX_5ohhexa_e): 5-hydroxyhexanoic acid [extracellular region] <=> 5-hydroxyhexanoic acid [model boundary]
- Exchange reaction for 6-alpha-OH-gliclazide in hepatic vein (EX_6ahglz_e): 6-alpha-OH-gliclazide [extracellular region] <=> 6-alpha-OH-gliclazide [model boundary]
- Exchange reaction for 6-beta-OH-gliclazide in hepatic vein (EX_6bhglz_e): 6-beta-OH-gliclazide [extracellular region] <=> 6-beta-OH-gliclazide [model boundary]
- Exchange reaction for 6-beta-OH-gliclazide-glucuronide in hepatic vein (EX_6bhglzglc_e): 6-beta-OH-gliclazide-glucuronide [extracellular region] <=> 6-beta-OH-gliclazide-glucuronide [model boundary]
- Exchange reaction for 6-beta-carboxy-simvastatin-acid form in bile (EX_6csmvacid_e): 6'-beta-carboxy-simvastatin-acid form [extracellular region] <=> 6'-beta-carboxy-simvastatin-acid form [model boundary]
- Exchange reaction for 6-epi-pravastatin in portal blood (EX_6epvs_e): 6-epipravastatin [extracellular region] <=> 6-epipravastatin [model boundary]
- Exchange reaction for 6-beta-hydroxy-lovastatin in portal blood (EX_6hlvst_e): 6'-beta-hydroxy-lovastatin lactone form [extracellular region] <=> 6'-beta-hydroxy-lovastatin lactone form [model boundary]
- Exchange reaction for6-beta-hydroxy-methyl-simvastatin-acid form in bile (EX_6hmsmvacid_e): 6'-beta-hydroxy-methyl-simvastatin-acid form [extracellular region] <=> 6'-beta-hydroxy-methyl-simvastatin-acid form [model boundary]
- Exchange of 6-Hydroxymelatonin (EX_6hoxmelatn_e): 6-hydroxymelatonin [extracellular region] <=> 6-hydroxymelatonin [model boundary]
- Exchange reaction for 6-beta-hydroxy simvastatin acid in bile (EX_6hsmvacid_e): 6'-beta-hydroxy simvastatin acid [extracellular region] <=> 6'-beta-hydroxy simvastatin acid [model boundary]
- Exchange reaction for 6-exomethylene-lovastatin-acid form in bile (EX_6melvacid_e): 6'-exomethylene-lovastatin-acid form [extracellular region] <=> 6'-exomethylene-lovastatin-acid form [model boundary]
- Exchange reaction for 6-exomethylene-lovastatin in portal blood (EX_6melvst_e): 6'-exomethylene-lovastatin lactone form [extracellular region] <=> 6'-exomethylene-lovastatin lactone form [model boundary]
- Exchnage reaction for 6-hydroxy-fluvastatin in bile (EX_6ohfvs_e): 6-hydroxy-fluvastatin [extracellular region] <=> 6-hydroxy-fluvastatin [model boundary]
- Exchange reaction for 6-hydroxy-fluvastatin-glucuronide in hepatic vein (EX_6ohfvsglu_e): 6-hydroxy-fluvastatin-glucuronide [extracellular region] <=> 6-hydroxy-fluvastatin-glucuronide [model boundary]
- Exchange reaction for 7-alpha-OH-gliclazide in hepatic vein (EX_7ahglz_e): 7-alpha-OH-gliclazide [extracellular region] <=> 7-alpha-OH-gliclazide [model boundary]
- Exchange reaction for 7-beta-OH-gliclazide in hepatic vein (EX_7bhglz_e): N-((5-hydroxyhexahydrocyclopenta[c]pyrrol-2(1H)-yl)carbamoyl)-4-methylbenzenesulfonamide [extracellular region] <=> N-((5-hydroxyhexahydrocyclopenta[c]pyrrol-2(1H)-yl)carbamoyl)-4-methylbenzenesulfonamide [model boundary]
- Exchange reaction for 7-beta-OH-gliclazide-glucuronide in hepatic vein (EX_7bhglzglc_e): 7-beta-OH-gliclazide-glucuronide [extracellular region] <=> 7-beta-OH-gliclazide-glucuronide [model boundary]
- Exchange reaction of 7-hydroxy-3-alpha-iso-pravastatin in hepatic vein (EX_7hpvs_e): 7-hydroxy-3-alpha-iso-pravastatin [extracellular region] <=> 7-hydroxy-3-alpha-iso-pravastatin [model boundary]
- Exchange of 7-Ketolithocholate (EX_7klitchol_e): 7-Ketolithocholate [extracellular region] <=> 7-Ketolithocholate [model boundary]
- Sink for 7-Ketolithocholate (SK_7klitchol_c): 7-Ketolithocholate [cytoplasm] <=> 7-Ketolithocholate [model boundary]
- Exchange of 7-Hydroxy-Octanoate (EX_7ohocata_e): 7-Hydroxy-Octanoate [extracellular region] <=> 7-Hydroxy-Octanoate [model boundary]
- EX C01601 (EX_C01601_e): nonanoate [extracellular region] <=> nonanoate [model boundary]
- Exchange of 5Alpha-Pregnane-3, 20-Dione (EX_C03681_e): 5alpha-pregnane-3,20-dione [extracellular region] <=> 5alpha-pregnane-3,20-dione [model boundary]
- Exchange of 2-Hydroxyestrone (EX_C05298_e): 2-hydroxyestrone [extracellular region] <=> 2-hydroxyestrone [model boundary]
- Exchange of 2-Methoxyestrone (EX_C05299_e): 2-methoxyestrone [extracellular region] <=> 2-methoxyestrone [model boundary]
- Exchange of 2-Hydroxyestradiol-17Beta (EX_C05301_e): 2-hydroxy-17beta-estradiol [extracellular region] <=> 2-hydroxy-17beta-estradiol [model boundary]
- Exchange of 2-Methoxyestradiol-17Beta (EX_C05302_e): 2-methoxy-17beta-estradiol [extracellular region] <=> 2-methoxy-17beta-estradiol [model boundary]
- Exchange of Lipoxin A4 (EX_C06314_e): lipoxin A4 [extracellular region] <=> lipoxin A4 [model boundary]
- Exchange of Lipoxin B4 (EX_C06315_e): lipoxin B4 [extracellular region] <=> lipoxin B4 [model boundary]
- Transport of 5Beta-Cholestane-3Alpha, 7Alpha, 12Alpha, 24S, 25-Pentol, ABC Transport (EX_CE1273_e): Cholestane-3,7,12,24,25-pentol [extracellular region] <=> Cholestane-3,7,12,24,25-pentol [model boundary]
- Sink for Cholestane-3, 7, 12, 24, 25-Pentol (SK_CE1273_c): Cholestane-3,7,12,24,25-pentol [cytoplasm] <=> Cholestane-3,7,12,24,25-pentol [model boundary]
- Exchange of N-Acetyl-L-Cysteine (EX_CE1310_e): N-acetyl-L-cysteine [extracellular region] <=> N-acetyl-L-cysteine [model boundary]
- Exchange of 17Alpha-Hydroxypregnenolone Sulfate (EX_CE1352_e): 17Alpha-Hydroxypregnenolone Sulfate [extracellular region] <=> 17Alpha-Hydroxypregnenolone Sulfate [model boundary]
- Exchange of 11-Dehydrothromboxane B2 (EX_CE1447_e): 11-dehydrothromboxane B2 [extracellular region] <=> 11-dehydrothromboxane B2 [model boundary]
- Exchange of 5-Hydroxytryptophol (EX_CE1918_e): 5-Hydroxytryptophol [extracellular region] <=> 5-Hydroxytryptophol [model boundary]
- Exchange of Cyanosulfurous Acid Anion (EX_CE1950_e): Cyanosulfurous Acid Anion [extracellular region] <=> Cyanosulfurous Acid Anion [model boundary]
- Exchange of 4-Hydroxy-2-Nonenal (EX_CE2006_e): 4-hydroxynon-2-enal [extracellular region] <=> 4-hydroxynon-2-enal [model boundary]
- Exchange of 9,10-Hydroxyoctadec-12(Z)-Enoate (EX_CE2047_e): 9,10-dihydroxy-(12Z)-octadecenoate [extracellular region] <=> 9,10-dihydroxy-(12Z)-octadecenoate [model boundary]
- Exchange of 12,13-Hydroxyoctadec-9(Z)-Enoate (EX_CE2049_e): 12,13-dihydroxy-(9Z)-octadecenoate [extracellular region] <=> 12,13-dihydroxy-(9Z)-octadecenoate [model boundary]
- Exchange of 5Alpha-Androstane-3Alpha, 17Beta-Diol (EX_CE2209_e): 5alpha-androstane-3alpha,17beta-diol [extracellular region] <=> 5alpha-androstane-3alpha,17beta-diol [model boundary]
- Exchange of Allopregnanolone (EX_CE2211_e): 3alpha-hydroxy-5alpha-pregnan-20-one [extracellular region] <=> 3alpha-hydroxy-5alpha-pregnan-20-one [model boundary]
- Exchange of 6-Trans-Leukotriene B4 (EX_CE2445_e): 6-trans-leukotriene B4 [extracellular region] <=> 6-trans-leukotriene B4 [model boundary]
- Exchange of 11-Cis-Eicosenoate (EX_CE2510_e): (11Z)-eicosenoate [extracellular region] <=> (11Z)-eicosenoate [model boundary]
- Exchange of 15-Hydroxy- (8Z, 11Z, 13E)-Eicosatrienoate (EX_CE2537_e): 15(S)-HETrE [extracellular region] <=> 15(S)-HETrE [model boundary]
- Exchange of 15-Deoxy-Prostaglandin J2 (EX_CE4877_e): 15-deoxy-Delta(12,14)-prostaglandin J2 [extracellular region] <=> 15-deoxy-Delta(12,14)-prostaglandin J2 [model boundary]
- Exchange of Isobutyrylglycine (EX_CE4969_e): N-isobutyrylglycine [extracellular region] <=> N-isobutyrylglycine [model boundary]
- Exchange of 21-Hydroxyallopregnanolone (EX_CE5072_e): 3alpha,21-dihydroxy-5alpha-pregnane-20-one [extracellular region] <=> 3alpha,21-dihydroxy-5alpha-pregnane-20-one [model boundary]
- Exchange of 15-Deoxy-Pgd2 (EX_CE5304_e): 15-deoxy-PGD2 [extracellular region] <=> 15-deoxy-PGD2 [model boundary]
- Exchange of Kinetensin 1-3 (EX_CE5787_e): Kinetensin 1-3 [extracellular region] <=> Kinetensin 1-3 [model boundary]
- Exchange of Kinetensin 4-8 (EX_CE5791_e): D-Arginyl-L-histidyl-D-prolyl-D-tyrosyl-L-phenylalanine [extracellular region] <=> D-Arginyl-L-histidyl-D-prolyl-D-tyrosyl-L-phenylalanine [model boundary]
- Exchange of 5, 12, 20-Trihete (EX_CE6247_e/EX_leuktrB4woh_e): 20-hydroxy-leukotriene B4 [extracellular region] <=> 20-hydroxy-leukotriene B4 [model boundary]
- Exchange of 15(R)-HEPE (EX_CE7081_e): 15(R)-HEPE [extracellular region] <=> 15(R)-HEPE [model boundary]
- Exchange of Leukotriene B5 (EX_CE7083_e): leukotriene B5 [extracellular region] <=> leukotriene B5 [model boundary]
- Exchange of (+-)-5-Hydroxy-6E,8Z,11Z,14Z,17Z-Eicosapentaenoic Acid (EX_CE7085_e): 5-hydroxy-(6E,8Z,11Z,14Z,17Z)-eicosapentaenoate [extracellular region] <=> 5-hydroxy-(6E,8Z,11Z,14Z,17Z)-eicosapentaenoate [model boundary]
- Exchange of 18R-Hydroxy-5Z,8Z,11Z,14Z,16E-Eicosapentaenoic Acid (EX_CE7090_e): (18R)-hydroxy-(5Z,8Z,11Z,14Z,16E)-eicosapentaenoate [extracellular region] <=> (18R)-hydroxy-(5Z,8Z,11Z,14Z,16E)-eicosapentaenoate [model boundary]
- Exchange of 5,15-Dihydroxyeicosatetraenoic Acid (EX_CE7096_e): (5S,15S)-dihydroxy-(6E,8Z,11Z,13E)-eicosatetraenoate [extracellular region] <=> (5S,15S)-dihydroxy-(6E,8Z,11Z,13E)-eicosatetraenoate [model boundary]
- Exchange of ApoB100 (EX_HC00005_e): ApoB100 [extracellular region] <=> ApoB100 [model boundary]
- Exchange of Apo C1 (EX_HC00006_e): ApoC1 [extracellular region] <=> ApoC1 [model boundary]
- Exchange of Apo C2 (EX_HC00007_e): ApoC2 [extracellular region] <=> ApoC2 [model boundary]
- Exchange of Apo C3 (EX_HC00008_e): ApoC3 [extracellular region] <=> ApoC3 [model boundary]
- Exchange of Apo E (EX_HC00009_e): ApoE [extracellular region] <=> ApoE [model boundary]
- Exchange of 2,5-Dihydroxybenzoate (EX_HC00460_e): 2,5-dihydroxybenzoate [extracellular region] <=> 2,5-dihydroxybenzoate [model boundary]
- Exchange of Cholesterol-Ester-Palm (EX_HC02020_e): cholesteryl hexadecanoate [extracellular region] <=> cholesteryl hexadecanoate [model boundary]
- Exchange of L-2-Aminoadipate (EX_L2aadp_e): L-2-aminoadipate [extracellular region] <=> L-2-aminoadipate [model boundary]
- Exchange of Homocystine (EX_Lhcystin_e): L,L-homocystine [extracellular region] <=> L,L-homocystine [model boundary]
- Exchange of L-Pipecolic Acid (EX_Lpipecol_e): L-pipecolate [extracellular region] <=> L-pipecolate [model boundary]
- EX M00003 (EX_M00003_e): (10Z)-heptadecenoic acid [extracellular region] <=> (10Z)-heptadecenoic acid [model boundary]
- EX M00010 (EX_M00010_e): (11Z,14Z,17Z)-eicosatrienoate [extracellular region] <=> (11Z,14Z,17Z)-eicosatrienoate [model boundary]
- EX M00017 (EX_M00017_e): (Z)-icos-13-enoic acid [extracellular region] <=> (Z)-icos-13-enoic acid [model boundary]
- EX M00019 (EX_M00019_e): (13Z)-octadecenoic acid [extracellular region] <=> (13Z)-octadecenoic acid [model boundary]
- EX M00021 (EX_M00021_e): (13Z,16Z)-docosadienoic acid [extracellular region] <=> (13Z,16Z)-docosadienoic acid [model boundary]
- EX M00115 (EX_M00115_e): 7Z-octadecenoic acid [extracellular region] <=> 7Z-octadecenoic acid [model boundary]
- EX M00117 (EX_M00117_e): cis-tetradec-7-enoic acid [extracellular region] <=> cis-tetradec-7-enoic acid [model boundary]
- EX M00234 (EX_M00234_e): 1,2-Diacylglycerol-Chylomicron-Pool [extracellular region] <=> 1,2-Diacylglycerol-Chylomicron-Pool [model boundary]
- EX M00260 (EX_M00260_e): lynenic acid [extracellular region] <=> lynenic acid [model boundary]
- EX M00265 (EX_M00265_e): (10Z,13Z,16Z)-docosatrienoate [extracellular region] <=> (10Z,13Z,16Z)-docosatrienoate [model boundary]
- EX M00315 (EX_M00315_e): Bergstromic acid [extracellular region] <=> Bergstromic acid [model boundary]
- EX M00341 (EX_M00341_e): 13,16,19-Docosatrienoic acid [extracellular region] <=> 13,16,19-Docosatrienoic acid [model boundary]
- EX M00503 (EX_M00503_e): Monoacylglycerol-Chylomicron-Pool [extracellular region] <=> Monoacylglycerol-Chylomicron-Pool [model boundary]
- EX M00510 (EX_M00510_e): 1-Acylglycerol-VLDL-Pool [extracellular region] <=> 1-Acylglycerol-VLDL-Pool [model boundary]
- EX M01111 (EX_M01111_e): 5-L-Gamma-Glutamyl Amino Acid [extracellular region] <=> 5-L-Gamma-Glutamyl Amino Acid [model boundary]
- EX M01197 (EX_M01197_e): 7-Palmitoleic acid [extracellular region] <=> 7-Palmitoleic acid [model boundary]
- EX M01207 (EX_M01207_e): 8,11-Eicosadienoic acid [extracellular region] <=> 8,11-Eicosadienoic acid [model boundary]
- EX M01235 (EX_M01235_e): gadoleic acid [extracellular region] <=> gadoleic acid [model boundary]
- EX M01238 (EX_M01238_e): (9Z)-heptadecenoic acid [extracellular region] <=> (9Z)-heptadecenoic acid [model boundary]
- EX M01582 (EX_M01582_e): cetoleic acid [extracellular region] <=> cetoleic acid [model boundary]
- EX M01807 (EX_M01807_e): Fatty-Acid-Chylomicron-Pool [extracellular region] <=> Fatty-Acid-Chylomicron-Pool [model boundary]
- EX M01820 (EX_M01820_e): Fatty-Acid-VLDL-Pool [extracellular region] <=> Fatty-Acid-VLDL-Pool [model boundary]
- EX M01870 (EX_M01870_e): (GlcNAc)7 (Man)3 (Asn)1 [extracellular region] <=> (GlcNAc)7 (Man)3 (Asn)1 [model boundary]
- EX M01872 (EX_M01872_e): (Gal)1 (GalNAc)1 (GlcNAc)1 (Ser/Thr)1 [extracellular region] <=> (Gal)1 (GalNAc)1 (GlcNAc)1 (Ser/Thr)1 [model boundary]
- EX M01881 (EX_M01881_e): (Gal)4 (Glc)1 (GlcNAc)3 (LFuc)2 (Cer)1 [extracellular region] <=> (Gal)4 (Glc)1 (GlcNAc)3 (LFuc)2 (Cer)1 [model boundary]
- EX M01966 (EX_M01966_e): alpha-D-glucose 1,6-bisphosphate [extracellular region] <=> alpha-D-glucose 1,6-bisphosphate [model boundary]
- EX M01989 (EX_M01989_e): Glycodeoxycholic Acid [extracellular region] <=> Glycodeoxycholic Acid [model boundary]
- EX M02053 (EX_M02053_e): henicosanoic acid [extracellular region] <=> henicosanoic acid [model boundary]
- EX M02155 (EX_M02155_e): hyodeoxycholate [extracellular region] <=> hyodeoxycholate [model boundary]
- EX M02446 (EX_M02446_e): maltoheptaose [extracellular region] <=> maltoheptaose [model boundary]
- EX M02449 (EX_M02449_e): maltopentaose [extracellular region] <=> maltopentaose [model boundary]
- EX M02457 (EX_M02457_e): 5Z,8Z,11Z-Eicosatrienoic Acid [extracellular region] <=> 5Z,8Z,11Z-Eicosatrienoic Acid [model boundary]
- EX M02560 (EX_M02560_e): Nefa-Blood-Pool-In [extracellular region] <=> Nefa-Blood-Pool-In [model boundary]
- EX M02561 (EX_M02561_e): Nefa-Blood-Pool-Out [extracellular region] <=> Nefa-Blood-Pool-Out [model boundary]
- EX M02613 (EX_M02613_e): nonadecanoate [extracellular region] <=> nonadecanoate [model boundary]
- EX M02745 (EX_M02745_e): cis-tetradec-5-enoic acid [extracellular region] <=> cis-tetradec-5-enoic acid [model boundary]
- EX M02837 (EX_M02837_e): all-trans-retinyl hexadecanoate [extracellular region] <=> all-trans-retinyl hexadecanoate [model boundary]
- EX M02909 (EX_M02909_e): Smcfa-Blood-Pool [extracellular region] <=> Smcfa-Blood-Pool [model boundary]
- EX M02956 (EX_M02956_e): Tags-Chylomicron-Pool [extracellular region] <=> Tags-Chylomicron-Pool [model boundary]
- EX M03045 (EX_M03045_e): tricosanoate [extracellular region] <=> tricosanoate [model boundary]
- EX M03051 (EX_M03051_e): tridecanoic acid [extracellular region] <=> tridecanoic acid [model boundary]
- EX M03117 (EX_M03117_e): undecanoate [extracellular region] <=> undecanoate [model boundary]
- EX M03131 (EX_M03131_e): V3(Neuac)2-Gb5Cer ((Gal)3 (GalNAc)1 (Glc)1 (Neu5Ac)2 (Cer)1) [extracellular region] <=> V3(Neuac)2-Gb5Cer ((Gal)3 (GalNAc)1 (Glc)1 (Neu5Ac)2 (Cer)1) [model boundary]
- EX M03153 (EX_M03153_e): (17Z)-hexacosenoate [extracellular region] <=> (17Z)-hexacosenoate [model boundary]
- Exchange of N(1)-Acetylspermidine (EX_N1aspmd_e): N(1)-acetylspermidine [extracellular region] <=> N(1)-acetylspermidine [model boundary]
- EX adpman (EX_adpman_e): ADP-alpha-D-mannose [extracellular region] <=> ADP-alpha-D-mannose [model boundary]
- Exchange of 3Alpha-Hydroxy-5Beta-Androstan-17-One (EX_ahandrostan_e): 3alpha-hydroxy-5beta-androstan-17-one [extracellular region] <=> 3alpha-hydroxy-5beta-androstan-17-one [model boundary]
- Exchange of AlaArgCys (EX_alaargcys_e): Alanyl-Arginyl-Cysteine [extracellular region] <=> Alanyl-Arginyl-Cysteine [model boundary]
- Exchange of AlaArgGly (EX_alaarggly_e): Alanyl-Arginyl-Glycine [extracellular region] <=> Alanyl-Arginyl-Glycine [model boundary]
- Exchange of AlaAsnLeu (EX_alaasnleu_e): Alanyl-Asparaginyl-Leucine [extracellular region] <=> Alanyl-Asparaginyl-Leucine [model boundary]
- Exchange of AlaGlyLys (EX_alaglylys_e): Ala-Gly-Lys [extracellular region] <=> Ala-Gly-Lys [model boundary]
- Exchange of AlaHisAla (EX_alahisala_e): Ala-His-Ala [extracellular region] <=> Ala-His-Ala [model boundary]
- Exchange of AlaLysThr (EX_alalysthr_e): Alanyl-Lysine-Threonine [extracellular region] <=> Alanyl-Lysine-Threonine [model boundary]
- Exchange reaction for AM1A4N-cyclosporine in bile (EX_am1a4ncs_e): AM1A4N (cyclosporine) [extracellular region] <=> AM1A4N (cyclosporine) [model boundary]
- Exchange reaction for AM1c4N9-cyclosporine in bile (EX_am1c4n9cs_e): AM1c4N9 (cyclosporine) [extracellular region] <=> AM1c4N9 (cyclosporine) [model boundary]
- Exchange of 5Alpha-Androstane-3, 17-Dione (EX_andrstandn_e): 5alpha-androstan-3,17-dione [extracellular region] <=> 5alpha-androstan-3,17-dione [model boundary]
- Exchange of O-Arachidonoyl Ethanolamine (EX_aracheth_e): O-Arachidonoyl ethanolamine [extracellular region] <=> O-Arachidonoyl ethanolamine [model boundary]
- Exchange of ArgAlaAla (EX_argalaala_e): Arg-Ala-Ala [extracellular region] <=> Arg-Ala-Ala [model boundary]
- Exchange of ArgAlaPhe (EX_argalaphe_e): Arginyl-Alanine-Phenylalanine [extracellular region] <=> Arginyl-Alanine-Phenylalanine [model boundary]
- Exchange of ArgAlaThr (EX_argalathr_e): Arginyl-Alanyl-Threonine [extracellular region] <=> Arginyl-Alanyl-Threonine [model boundary]
- Exchange of ArgArg (EX_argarg_e): Arginyl-Arginine [extracellular region] <=> Arginyl-Arginine [model boundary]
- Exchange of ArgArgLys (EX_argarglys_e): Arginyl-Arginyl-Lysine [extracellular region] <=> Arginyl-Arginyl-Lysine [model boundary]
- Exchange of ArgArgMet (EX_argargmet_e): Arginyl-Arginyl-Metheonine [extracellular region] <=> Arginyl-Arginyl-Metheonine [model boundary]
- Exchange of ArgCysGly (EX_argcysgly_e): Arginyl-Cystinyl-Glycine [extracellular region] <=> Arginyl-Cystinyl-Glycine [model boundary]
- Exchange of ArgCysSer (EX_argcysser_e): Arginyl-Cystinyl-Serine [extracellular region] <=> Arginyl-Cystinyl-Serine [model boundary]
- Exchange of ArgGluGlu (EX_arggluglu_e): Arginyl-Glutamyl-Glutamate [extracellular region] <=> Arginyl-Glutamyl-Glutamate [model boundary]
- Exchange of ArgGluPro (EX_argglupro_e): Arginyl-Glutamyl-Proline [extracellular region] <=> Arginyl-Glutamyl-Proline [model boundary]
- Exchange of ArgGlyGly (EX_argglygly_e): Arginyl-Glycyl-Glycine [extracellular region] <=> Arginyl-Glycyl-Glycine [model boundary]
- Exchange of ArgHisThr (EX_arghisthr_e): Arg-His-Thr [extracellular region] <=> Arg-His-Thr [model boundary]
- Exchange of ArgLeuPhe (EX_argleuphe_e): Arginyl-Leucyl-Phenylalanine [extracellular region] <=> Arginyl-Leucyl-Phenylalanine [model boundary]
- Exchange of ArgLysAsp (EX_arglysasp_e): Arginyl-Lysyl-Aspartate [extracellular region] <=> Arginyl-Lysyl-Aspartate [model boundary]
- Exchange of ArgPheArg (EX_argphearg_e): Arginyl-Phenylalanine-Arginine [extracellular region] <=> Arginyl-Phenylalanine-Arginine [model boundary]
- Exchange of ArgProMet (EX_argpromet_e): Arginyl-Prolyl-Methionine [extracellular region] <=> Arginyl-Prolyl-Methionine [model boundary]
- Exchange of ArgProThr (EX_argprothr_e): Arginyl-Prolyl-Threonine [extracellular region] <=> Arginyl-Prolyl-Threonine [model boundary]
- Exchange of ArgSerSer (EX_argserser_e): Arginyl-Seryl-Serine [extracellular region] <=> Arginyl-Seryl-Serine [model boundary]
- Exchange of ArgtyrVal (EX_argtyrval_e): Argtyrval [extracellular region] <=> Argtyrval [model boundary]
- Exchange of ArgValCys (EX_argvalcys_e): Arginyl-Valyl-Cysteine [extracellular region] <=> Arginyl-Valyl-Cysteine [model boundary]
- Exchange of ArgValTrp (EX_argvaltrp_e): Arginyl-Valyl-Tryptophan [extracellular region] <=> Arginyl-Valyl-Tryptophan [model boundary]
- Exchange of AsnAsnArg (EX_asnasnarg_e): Asparaginyl-Asparaginyl-Arginine [extracellular region] <=> Asparaginyl-Asparaginyl-Arginine [model boundary]
- Exchange of AsnCysCys (EX_asncyscys_e): Asn-Cys-Cys [extracellular region] <=> Asn-Cys-Cys [model boundary]
- Exchange of AsnMetPro (EX_asnmetpro_e): Asparaginyl-Methionyl-Proline [extracellular region] <=> Asparaginyl-Methionyl-Proline [model boundary]
- Exchange of AsnPheAsp (EX_asnpheasp_e): Asparaginyl-Phenylalanyl-Aspartate [extracellular region] <=> Asparaginyl-Phenylalanyl-Aspartate [model boundary]
- Exchange of AsnPheCys (EX_asnphecys_e): Asparaginyl-Phenylalanyl-Cysteine [extracellular region] <=> Asparaginyl-Phenylalanyl-Cysteine [model boundary]
- Exchange of AsntyrGly (EX_asntyrgly_e): Asparaginyl-Tyrosyl-Glycine [extracellular region] <=> Asparaginyl-Tyrosyl-Glycine [model boundary]
- Exchange of AsntyrPhe (EX_asntyrphe_e): Asparaginyl-Tyrosyl-Phenylalanine [extracellular region] <=> Asparaginyl-Tyrosyl-Phenylalanine [model boundary]
- Exchange of AsntyrThr (EX_asntyrthr_e): Asparaginyl-Tyrosyl-Threonine [extracellular region] <=> Asparaginyl-Tyrosyl-Threonine [model boundary]
- Exchange of AspAlaArg (EX_aspalaarg_e): Asparaginyl-Alanyl-Arginine [extracellular region] <=> Asparaginyl-Alanyl-Arginine [model boundary]
- Exchange of AspAsnGlu (EX_aspasnglu_e): Aspartyl-Asparaginyl-Glutamate [extracellular region] <=> Aspartyl-Asparaginyl-Glutamate [model boundary]
- Exchange of AspGlu (EX_aspglu_e): Aspartyl-Glutamate [extracellular region] <=> Aspartyl-Glutamate [model boundary]
- Exchange of AspGluPro (EX_aspglupro_e): Aspartyl-Glutamyl-Proline [extracellular region] <=> Aspartyl-Glutamyl-Proline [model boundary]
- Exchange of AspGluTrp (EX_aspglutrp_e): Aspartyl-Glutamyl-Tryptophan [extracellular region] <=> Aspartyl-Glutamyl-Tryptophan [model boundary]
- Exchange of AspHisCys (EX_asphiscys_e): Aspartyl-Histidyl-Cysteine [extracellular region] <=> Aspartyl-Histidyl-Cysteine [model boundary]
- Exchange of AspHisPro (EX_asphispro_e): Aspartyl-Histidyl-Proline [extracellular region] <=> Aspartyl-Histidyl-Proline [model boundary]
- Exchange of AspLysGlu (EX_asplysglu_e): Aspartyl-Lysyl-Glutamate [extracellular region] <=> Aspartyl-Lysyl-Glutamate [model boundary]
- Exchange of AspLysHis (EX_asplyshis_e): Aspartyl-Lysyl-Histidine [extracellular region] <=> Aspartyl-Lysyl-Histidine [model boundary]
- Exchange of AspMetAsp (EX_aspmetasp_e): Aspartyl-Methionyl-Aspartate [extracellular region] <=> Aspartyl-Methionyl-Aspartate [model boundary]
- Exchange of AspProLys (EX_aspprolys_e): Aspartyl-Prolyl-Lysine [extracellular region] <=> Aspartyl-Prolyl-Lysine [model boundary]
- Exchange of AspValAsn (EX_aspvalasn_e): Aspartyl-Valyl-Asparagine [extracellular region] <=> Aspartyl-Valyl-Asparagine [model boundary]
- Exchange of CysAsnMet (EX_cysasnmet_e): Cystyl-Asparaginyl-Methionine [extracellular region] <=> Cystyl-Asparaginyl-Methionine [model boundary]
- Exchange of CysAspPhe (EX_cysaspphe_e): Cystyl-Aspartyl-Phenylalanine [extracellular region] <=> Cystyl-Aspartyl-Phenylalanine [model boundary]
- Exchange of CysCys (EX_cyscys_e): Cystyl-Cysteine [extracellular region] <=> Cystyl-Cysteine [model boundary]
- Exchange of CysGlnMet (EX_cysglnmet_e): Cystyl-Glutaminyl-Methionine [extracellular region] <=> Cystyl-Glutaminyl-Methionine [model boundary]
- Exchange of CysGluHis (EX_cysgluhis_e): Cystyl-Glutamyl-Histidine [extracellular region] <=> Cystyl-Glutamyl-Histidine [model boundary]
- Exchange of CysGluTrp (EX_cysglutrp_e): Cystyl-Glutamyl-Tryptophan [extracellular region] <=> Cystyl-Glutamyl-Tryptophan [model boundary]
- Exchange of CysLeuThr (EX_cysleuthr_e): Cystyl-Leucyl-Threonine [extracellular region] <=> Cystyl-Leucyl-Threonine [model boundary]
- Exchange of CysSerMet (EX_cyssermet_e): Cystyl-Seryl-Methionine [extracellular region] <=> Cystyl-Seryl-Methionine [model boundary]
- Exchange of CystyrAsn (EX_cystyrasn_e): Cystyl-Tyrosyl-Asparagine [extracellular region] <=> Cystyl-Tyrosyl-Asparagine [model boundary]
- Exchange of C12:0-Ethanolamide, Didecanoyl Ethanolamide (EX_didecaeth_e): N-dodecanoylethanolamine [extracellular region] <=> N-dodecanoylethanolamine [model boundary]
- Exchange of Dihomo-Gamma-Linolenoyl Ethanolamide (EX_diholineth_e): Dihomo-Gamma-Linolenoyl Ethanolamide [extracellular region] <=> Dihomo-Gamma-Linolenoyl Ethanolamide [model boundary]
- Exchange of Docosahexaenoyl Ethanolamide (EX_docohxeth_e): N-(4Z,7Z,10Z,13Z,16Z,19Z)-docosahexaenoyl ethanolamine [extracellular region] <=> N-(4Z,7Z,10Z,13Z,16Z,19Z)-docosahexaenoyl ethanolamine [model boundary]
- Exchange of Docosatetraenoyl Ethanolamide (22:4, Delta 7, 10, 13, 16) (EX_docteteth_e): Docosatetraenoyl Ethanolamide (22:4, Delta 7, 10, 13, 16) [extracellular region] <=> Docosatetraenoyl Ethanolamide (22:4, Delta 7, 10, 13, 16) [model boundary]
- Exchange of Dopamine 3-O-Glucuronide (EX_dopa3glcur_e): Dopamine-3-O-Glucuronide [extracellular region] <=> Dopamine-3-O-Glucuronide [model boundary]
- Exchange of Dopamine 4-O-Glucuronide (EX_dopa4glcur_e): Dopamine glucuronide [extracellular region] <=> Dopamine glucuronide [model boundary]
- Exchange of 16Alpha-Hydroxydehydroepiandrosterone (EX_eandrstrn_e): 3beta,16alpha-dihydroxy-androst-5-en-17-one [extracellular region] <=> 3beta,16alpha-dihydroxy-androst-5-en-17-one [model boundary]
- Exchange of Trans, Cis, Cis-2, 11, 14-Eicosatrienoic Acid (EX_eic21114tr_e): Trans,Cis,Cis-2,11,14-Eicosatrienoic Acid [extracellular region] <=> Trans,Cis,Cis-2,11,14-Eicosatrienoic Acid [model boundary]
- Exchange of D-Fructose 1,6-Bisphosphate (EX_fdp_e): beta-D-fructose 1,6-bisphosphate [extracellular region] <=> beta-D-fructose 1,6-bisphosphate [model boundary]
- Exchange of Formyl-N-Acetyl-5-Methoxykynurenamine (EX_fna5moxam_e): N-gamma-Acetyl-N-2-Formyl-5-Methoxykynurenamine [extracellular region] <=> N-gamma-Acetyl-N-2-Formyl-5-Methoxykynurenamine [model boundary]
- Exchange of N-Formimidoyl-L-Glutamate (EX_forglu_e): N-formimidoyl-L-glutamate [extracellular region] <=> N-formimidoyl-L-glutamate [model boundary]
- Exchange reaction for fluvastatin in intestinal lumen (EX_fvs_e): Fluvastatin [extracellular region] <=> Fluvastatin [model boundary]
- Exchange reaction for des-isopropyl-dihydro-fluvastatin-tetranor in hepatic vein (EX_fvstet_e): des-isopropyl-dihydro-fluvastatin-tetranor [extracellular region] <=> des-isopropyl-dihydro-fluvastatin-tetranor [model boundary]
- Exchange reaction for des-isopropyl-dihydro-fluvastatin-tetranor-glucuronide in hepatic vein (EX_fvstetglu_e): des-isopropyl-dihydro-fluvastatin-tetranor-glucuronide [extracellular region] <=> des-isopropyl-dihydro-fluvastatin-tetranor-glucuronide [model boundary]
- Exchange of Gibberellin A1 (EX_ga1_hs_e): a ganglioside GA1 (d18:1(4E)) [extracellular region] <=> a ganglioside GA1 (d18:1(4E)) [model boundary]
- Exchange of Gd1A (EX_gd1a_hs_e): GD1a (homo sapiens) [extracellular region] <=> GD1a (homo sapiens) [model boundary]
- Exchange of Gd1B (EX_gd1b_hs_e): a ganglioside GD1b (d18:1(4E)) [extracellular region] <=> a ganglioside GD1b (d18:1(4E)) [model boundary]
- Exchange of Gd2 (EX_gd2_hs_e): GD2 (homo sapiens) [extracellular region] <=> GD2 (homo sapiens) [model boundary]
- Exchange reaction for glucuronide-conjugate of 3-methoxy-acetaminophen in hepatic vein (EX_glc3meacp_e): Glucuronide-conjugate of 3-methoxy-acetaminophen [extracellular region] <=> Glucuronide-conjugate of 3-methoxy-acetaminophen [model boundary]
- Exchange of GlnAsnGln (EX_glnasngln_e): Glutaminyl-Asparaginyl-Glutamine [extracellular region] <=> Glutaminyl-Asparaginyl-Glutamine [model boundary]
- Exchange of GlnHisHis (EX_glnhishis_e): Glutaminyl-Histidyl-Histidine [extracellular region] <=> Glutaminyl-Histidyl-Histidine [model boundary]
- Exchange of GlnHisLys (EX_glnhislys_e): Gln-His-Lys [extracellular region] <=> Gln-His-Lys [model boundary]
- Exchange of GlnLysLys (EX_glnlyslys_e): Gln-Lys-Lys [extracellular region] <=> Gln-Lys-Lys [model boundary]
- Exchange of GlnLysTrp (EX_glnlystrp_e): Gln-Lys-Trp [extracellular region] <=> Gln-Lys-Trp [model boundary]
- Exchange of GlnProGlu (EX_glnproglu_e): Glutaminyl-Prolyl-Glutamate [extracellular region] <=> Glutaminyl-Prolyl-Glutamate [model boundary]
- Exchange of GlnTrpGlu (EX_glntrpglu_e): Glutaminyl-Tryptophanyl-Glutamate [extracellular region] <=> Glutaminyl-Tryptophanyl-Glutamate [model boundary]
- Exchange of GlntyrLeu (EX_glntyrleu_e): Glutaminyl-Tyrosyl-Leucine [extracellular region] <=> Glutaminyl-Tyrosyl-Leucine [model boundary]
- Exchange of GluArgLeu (EX_gluargleu_e): Glutaminyl-Arginyl-Leucine [extracellular region] <=> Glutaminyl-Arginyl-Leucine [model boundary]
- Exchange of GluAsnLeu (EX_gluasnleu_e): Glutaminyl-Asparaginyl-Leucine [extracellular region] <=> Glutaminyl-Asparaginyl-Leucine [model boundary]
- Exchange of Gamma-L-Glutamyl-L-Cysteine (EX_glucys_e): gamma-L-glutamyl-L-cysteine [extracellular region] <=> gamma-L-glutamyl-L-cysteine [model boundary]
- Exchange of GluGlu (EX_gluglu_e): Glutamyl-Glutamate [extracellular region] <=> Glutamyl-Glutamate [model boundary]
- Exchange of GluIleLys (EX_gluilelys_e): Glutamyl-Isoleucyl-Lysine [extracellular region] <=> Glutamyl-Isoleucyl-Lysine [model boundary]
- Exchange of GluLeu (EX_gluleu_e): Glutamyl-Leucine [extracellular region] <=> Glutamyl-Leucine [model boundary]
- Exchange of GluMet (EX_glumet_e): Glutamyl-Methionine [extracellular region] <=> Glutamyl-Methionine [model boundary]
- Exchange of GluMetHis (EX_glumethis_e): Glutamyl-Methioninyl-Histidine [extracellular region] <=> Glutamyl-Methioninyl-Histidine [model boundary]
- Exchange of Glutaconate (EX_glutcon_e): trans-glutaconate [extracellular region] <=> trans-glutaconate [model boundary]
- Exchange of GluThr (EX_gluthr_e): Glutamyl-Threonine [extracellular region] <=> Glutamyl-Threonine [model boundary]
- Exchange of GluThrLys (EX_gluthrlys_e): Glutamyl-Threonyl-Lysine [extracellular region] <=> Glutamyl-Threonyl-Lysine [model boundary]
- Exchange of GluTrpAla (EX_glutrpala_e): Glu-Trp-Ala [extracellular region] <=> Glu-Trp-Ala [model boundary]
- Exchange of GlyHisAsn (EX_glyhisasn_e): Glycyl-Histidyl-Asparagine [extracellular region] <=> Glycyl-Histidyl-Asparagine [model boundary]
- Exchange of GlyHisLys (EX_glyhislys_e): Glycyl-Histidyl-Lysine [extracellular region] <=> Glycyl-Histidyl-Lysine [model boundary]
- Exchange of GlyLysCys (EX_glylyscys_e): Glycyl-Lysyl-Cysteine [extracellular region] <=> Glycyl-Lysyl-Cysteine [model boundary]
- Exchange of GlyLysPhe (EX_glylysphe_e): Glycyl-Lysyl-Phenylalanine [extracellular region] <=> Glycyl-Lysyl-Phenylalanine [model boundary]
- Exchange of GlytyrLys (EX_glytyrlys_e): Glycyl-Tyrosyl-Lysine [extracellular region] <=> Glycyl-Tyrosyl-Lysine [model boundary]
- Exchange of GlyValHis (EX_glyvalhis_e): Glycyl-Valyl-Histidine [extracellular region] <=> Glycyl-Valyl-Histidine [model boundary]
- Exchange reaction for gliclazide in intestinal lumen (EX_glz_e): gliclazide [extracellular region] <=> gliclazide [model boundary]
